Organism: Athelia psychrophila. Proteins placed by automatic annotation (unreviewed entries).

Sub-pathway: 2-dehydro-3-deoxy-D-gluconate from pectin
Step 1 of 5: pectinesterase (EC 3.1.1.11). Genes: FIBSPDRAFT_832726 (A0A166E9V7), FIBSPDRAFT_749076 (A0A166EZE0), FIBSPDRAFT_832058 (A0A166EZE9)
  [(1->4)-alpha-D-galacturonosyl methyl ester](n) + n H2O = [(1->4)-alpha-D-galacturonosyl](n) + n methanol + n H(+) [RHEA:22380]

Not placed at a step:
Other members. Genes: FIBSPDRAFT_1040019 (A0A166QYX6)

Pathway: pectin degradation (glycan metabolism) in Athelia psychrophila.
